Fatty acid degradation - Sinimarinibacterium sp. NLF-5-8
KEGG pathway sini00071
Organism: Sinimarinibacterium sp. NLF-5-8 (Prokaryotes > Bacteria > other Gammaproteobacteria > Sinimarinibacterium)
Genes are placed on KEGG's reference pathway by orthology. The organism may not use every step.
Class: Metabolism > Lipid metabolism

[beta-Oxidation (module M00087, complete in this genome)]
1. Palmitoyl-CoA => trans-Hexadec-2-enoyl-CoA. Palmitoyl-CoA + FAD <=> trans-Hexadec-2-enoyl-CoA + FADH2 (R01279, EC 1.3.8.7, 1.3.8.8). Catalysed by acyl-CoA dehydrogenase: GT972_00005, GT972_02705, GT972_07720; long-chain-acyl-CoA dehydrogenase: GT972_03745, GT972_04350, GT972_14945.
2. trans-Hexadec-2-enoyl-CoA <=> (S)-3-Hydroxyhexadecanoyl-CoA. (S)-3-Hydroxyhexadecanoyl-CoA <=> trans-Hexadec-2-enoyl-CoA + H2O (R04738, EC 4.2.1.17). Catalysed by 3-hydroxyacyl-CoA dehydrogenase / enoyl-CoA hydratase / 3-hydroxybutyryl-CoA epimerase: GT972_03750, GT972_09245; 3-hydroxyacyl-CoA dehydrogenase / enoyl-CoA hydratase / 3-hydroxybutyryl-CoA epimerase / enoyl-CoA isomerase: fadB (GT972_06525).
3. (S)-3-Hydroxyhexadecanoyl-CoA <=> 3-Oxopalmitoyl-CoA. (S)-3-Hydroxyhexadecanoyl-CoA + NAD+ <=> 3-Oxopalmitoyl-CoA + NADH + H+ (R04737, EC 1.1.1.35). Catalysed by 3-hydroxyacyl-CoA dehydrogenase / enoyl-CoA hydratase / 3-hydroxybutyryl-CoA epimerase: GT972_03750, GT972_09245; 3-hydroxyacyl-CoA dehydrogenase / enoyl-CoA hydratase / 3-hydroxybutyryl-CoA epimerase / enoyl-CoA isomerase: fadB.
4. 3-Oxopalmitoyl-CoA <=> Tetradecanoyl-CoA + Acetyl-CoA. Tetradecanoyl-CoA + Acetyl-CoA <=> CoA + 3-Oxopalmitoyl-CoA (R03991, EC 2.3.1.16). Catalysed by acetyl-CoA acyltransferase: fadA (GT972_06520), GT972_08415, GT972_14030; acetyl-CoA acyltransferase: GT972_03560.
5. Tetradecanoyl-CoA => trans-Tetradec-2-enoyl-CoA. Tetradecanoyl-CoA + FAD <=> trans-Tetradec-2-enoyl-CoA + FADH2 (R03990, EC 1.3.8.7, 1.3.8.8). Catalysed by acyl-CoA dehydrogenase: GT972_00005, GT972_02705, GT972_07720; long-chain-acyl-CoA dehydrogenase: GT972_03745, GT972_04350, GT972_14945.
6. trans-Tetradec-2-enoyl-CoA <=> (S)-3-Hydroxytetradecanoyl-CoA. (S)-3-Hydroxytetradecanoyl-CoA <=> trans-Tetradec-2-enoyl-CoA + H2O (R04740, EC 4.2.1.17). Catalysed by 3-hydroxyacyl-CoA dehydrogenase / enoyl-CoA hydratase / 3-hydroxybutyryl-CoA epimerase: GT972_03750, GT972_09245; 3-hydroxyacyl-CoA dehydrogenase / enoyl-CoA hydratase / 3-hydroxybutyryl-CoA epimerase / enoyl-CoA isomerase: fadB.
7. (S)-3-Hydroxytetradecanoyl-CoA <=> 3-Oxotetradecanoyl-CoA. (S)-3-Hydroxytetradecanoyl-CoA + NAD+ <=> 3-Oxotetradecanoyl-CoA + NADH (R04739, EC 1.1.1.35). Catalysed by 3-hydroxyacyl-CoA dehydrogenase / enoyl-CoA hydratase / 3-hydroxybutyryl-CoA epimerase: GT972_03750, GT972_09245; 3-hydroxyacyl-CoA dehydrogenase / enoyl-CoA hydratase / 3-hydroxybutyryl-CoA epimerase / enoyl-CoA isomerase: fadB.
8. 3-Oxotetradecanoyl-CoA <=> Lauroyl-CoA + Acetyl-CoA. Lauroyl-CoA + Acetyl-CoA <=> CoA + 3-Oxotetradecanoyl-CoA (R03858, EC 2.3.1.16). Catalysed by acetyl-CoA acyltransferase: fadA, GT972_08415, GT972_14030; acetyl-CoA acyltransferase: GT972_03560.
9. Lauroyl-CoA => 2-trans-Dodecenoyl-CoA. Lauroyl-CoA + FAD <=> 2-trans-Dodecenoyl-CoA + FADH2 (R03857, EC 1.3.8.7, 1.3.8.8). Catalysed by acyl-CoA dehydrogenase: GT972_00005, GT972_02705, GT972_07720; long-chain-acyl-CoA dehydrogenase: GT972_03745, GT972_04350, GT972_14945.
10. 2-trans-Dodecenoyl-CoA <=> (S)-3-Hydroxydodecanoyl-CoA. (S)-3-Hydroxydodecanoyl-CoA <=> 2-trans-Dodecenoyl-CoA + H2O (R04170, EC 4.2.1.17). Catalysed by 3-hydroxyacyl-CoA dehydrogenase / enoyl-CoA hydratase / 3-hydroxybutyryl-CoA epimerase: GT972_03750, GT972_09245; 3-hydroxyacyl-CoA dehydrogenase / enoyl-CoA hydratase / 3-hydroxybutyryl-CoA epimerase / enoyl-CoA isomerase: fadB.
11. (S)-3-Hydroxydodecanoyl-CoA <=> 3-Oxododecanoyl-CoA. (S)-3-Hydroxydodecanoyl-CoA + NAD+ <=> 3-Oxododecanoyl-CoA + NADH + H+ (R04741, EC 1.1.1.35). Catalysed by 3-hydroxyacyl-CoA dehydrogenase / enoyl-CoA hydratase / 3-hydroxybutyryl-CoA epimerase: GT972_03750, GT972_09245; 3-hydroxyacyl-CoA dehydrogenase / enoyl-CoA hydratase / 3-hydroxybutyryl-CoA epimerase / enoyl-CoA isomerase: fadB.
12. 3-Oxododecanoyl-CoA <=> Decanoyl-CoA + Acetyl-CoA. Decanoyl-CoA + Acetyl-CoA <=> CoA + 3-Oxododecanoyl-CoA (R04742, EC 2.3.1.16). Catalysed by acetyl-CoA acyltransferase: fadA, GT972_08415, GT972_14030; acetyl-CoA acyltransferase: GT972_03560.
13. Decanoyl-CoA => trans-Dec-2-enoyl-CoA. Decanoyl-CoA + FAD <=> trans-Dec-2-enoyl-CoA + FADH2 (R04754, EC 1.3.8.7, 1.3.8.8). Catalysed by acyl-CoA dehydrogenase: GT972_00005, GT972_02705, GT972_07720; long-chain-acyl-CoA dehydrogenase: GT972_03745, GT972_04350, GT972_14945.
14. trans-Dec-2-enoyl-CoA <=> (S)-Hydroxydecanoyl-CoA. (S)-Hydroxydecanoyl-CoA <=> trans-Dec-2-enoyl-CoA + H2O (R04744, EC 4.2.1.17). Catalysed by 3-hydroxyacyl-CoA dehydrogenase / enoyl-CoA hydratase / 3-hydroxybutyryl-CoA epimerase: GT972_03750, GT972_09245; 3-hydroxyacyl-CoA dehydrogenase / enoyl-CoA hydratase / 3-hydroxybutyryl-CoA epimerase / enoyl-CoA isomerase: fadB.
15. (S)-Hydroxydecanoyl-CoA <=> 3-Oxodecanoyl-CoA. Reaction R04743. No gene is listed for this step.
16. 3-Oxodecanoyl-CoA <=> Octanoyl-CoA + Acetyl-CoA. Octanoyl-CoA + Acetyl-CoA <=> CoA + 3-Oxodecanoyl-CoA (R03778, EC 2.3.1.16). Catalysed by acetyl-CoA acyltransferase: fadA, GT972_08415, GT972_14030; acetyl-CoA acyltransferase: GT972_03560.
17. Octanoyl-CoA => trans-Oct-2-enoyl-CoA. Octanoyl-CoA + FAD <=> trans-Oct-2-enoyl-CoA + FADH2 (R03777, EC 1.3.8.7, 1.3.8.8). Catalysed by acyl-CoA dehydrogenase: GT972_00005, GT972_02705, GT972_07720; long-chain-acyl-CoA dehydrogenase: GT972_03745, GT972_04350, GT972_14945.
18. trans-Oct-2-enoyl-CoA <=> (S)-3-Hydroxyoctanoyl-CoA. (S)-3-Hydroxyoctanoyl-CoA <=> trans-Oct-2-enoyl-CoA + H2O (R04746, EC 4.2.1.17). Catalysed by 3-hydroxyacyl-CoA dehydrogenase / enoyl-CoA hydratase / 3-hydroxybutyryl-CoA epimerase: GT972_03750, GT972_09245; 3-hydroxyacyl-CoA dehydrogenase / enoyl-CoA hydratase / 3-hydroxybutyryl-CoA epimerase / enoyl-CoA isomerase: fadB.
19. (S)-3-Hydroxyoctanoyl-CoA <=> 3-Oxooctanoyl-CoA. (S)-3-Hydroxyoctanoyl-CoA + NAD+ <=> 3-Oxooctanoyl-CoA + NADH + H+ (R04745, EC 1.1.1.35). Catalysed by 3-hydroxyacyl-CoA dehydrogenase / enoyl-CoA hydratase / 3-hydroxybutyryl-CoA epimerase: GT972_03750, GT972_09245; 3-hydroxyacyl-CoA dehydrogenase / enoyl-CoA hydratase / 3-hydroxybutyryl-CoA epimerase / enoyl-CoA isomerase: fadB.
20. 3-Oxooctanoyl-CoA <=> Hexanoyl-CoA + Acetyl-CoA. Hexanoyl-CoA + Acetyl-CoA <=> CoA + 3-Oxooctanoyl-CoA (R04747, EC 2.3.1.16). Catalysed by acetyl-CoA acyltransferase: fadA, GT972_08415, GT972_14030; acetyl-CoA acyltransferase: GT972_03560.
21. Hexanoyl-CoA => trans-Hex-2-enoyl-CoA. Hexanoyl-CoA + FAD <=> trans-Hex-2-enoyl-CoA + FADH2 (R04751, EC 1.3.8.7, 1.3.8.8). Catalysed by acyl-CoA dehydrogenase: GT972_00005, GT972_02705, GT972_07720; long-chain-acyl-CoA dehydrogenase: GT972_03745, GT972_04350, GT972_14945.
22. trans-Hex-2-enoyl-CoA <=> (S)-Hydroxyhexanoyl-CoA. (S)-Hydroxyhexanoyl-CoA <=> trans-Hex-2-enoyl-CoA + H2O (R04749, EC 4.2.1.17). Catalysed by 3-hydroxyacyl-CoA dehydrogenase / enoyl-CoA hydratase / 3-hydroxybutyryl-CoA epimerase: GT972_03750, GT972_09245; 3-hydroxyacyl-CoA dehydrogenase / enoyl-CoA hydratase / 3-hydroxybutyryl-CoA epimerase / enoyl-CoA isomerase: fadB.
23. (S)-Hydroxyhexanoyl-CoA <=> 3-Oxohexanoyl-CoA. (S)-Hydroxyhexanoyl-CoA + NAD+ <=> 3-Oxohexanoyl-CoA + NADH + H+ (R04748, EC 1.1.1.35). Catalysed by 3-hydroxyacyl-CoA dehydrogenase / enoyl-CoA hydratase / 3-hydroxybutyryl-CoA epimerase: GT972_03750, GT972_09245; 3-hydroxyacyl-CoA dehydrogenase / enoyl-CoA hydratase / 3-hydroxybutyryl-CoA epimerase / enoyl-CoA isomerase: fadB.
24. 3-Oxohexanoyl-CoA <=> Butanoyl-CoA + Acetyl-CoA. Acetyl-CoA + Butanoyl-CoA <=> CoA + 3-Oxohexanoyl-CoA (R01177, EC 2.3.1.16, 2.3.1.9). Catalysed by acetyl-CoA C-acetyltransferase: GT972_00630, GT972_03755, GT972_06075, GT972_07715, GT972_09135, GT972_09250, GT972_08415, GT972_14030; acetyl-CoA acyltransferase: fadA, GT972_08415, GT972_14030; acetyl-CoA acyltransferase: GT972_03560.
25. Butanoyl-CoA => Crotonoyl-CoA. Butanoyl-CoA + FAD <=> FADH2 + Crotonoyl-CoA (R01175, EC 1.3.8.7). Catalysed by acyl-CoA dehydrogenase: GT972_00005, GT972_02705, GT972_07720.
26. Crotonoyl-CoA <=> (S)-3-Hydroxybutanoyl-CoA. (S)-3-Hydroxybutanoyl-CoA <=> Crotonoyl-CoA + H2O (R03026, EC 4.2.1.17). Catalysed by 3-hydroxyacyl-CoA dehydrogenase / enoyl-CoA hydratase / 3-hydroxybutyryl-CoA epimerase: GT972_03750, GT972_09245; 3-hydroxyacyl-CoA dehydrogenase / enoyl-CoA hydratase / 3-hydroxybutyryl-CoA epimerase / enoyl-CoA isomerase: fadB.
27. (S)-3-Hydroxybutanoyl-CoA <=> Acetoacetyl-CoA. (S)-3-Hydroxybutanoyl-CoA + NAD+ <=> Acetoacetyl-CoA + NADH + H+ (R01975, EC 1.1.1.35). Catalysed by 3-hydroxyacyl-CoA dehydrogenase / enoyl-CoA hydratase / 3-hydroxybutyryl-CoA epimerase: GT972_03750, GT972_09245; 3-hydroxyacyl-CoA dehydrogenase / enoyl-CoA hydratase / 3-hydroxybutyryl-CoA epimerase / enoyl-CoA isomerase: fadB.
28. Acetoacetyl-CoA <=> Acetyl-CoA. 2 Acetyl-CoA <=> CoA + Acetoacetyl-CoA (R00238, EC 2.3.1.16, 2.3.1.9). Catalysed by acetyl-CoA C-acetyltransferase: GT972_00630, GT972_03755, GT972_06075, GT972_07715, GT972_09135, GT972_09250, GT972_08415, GT972_14030; acetyl-CoA acyltransferase: fadA, GT972_08415, GT972_14030; acetyl-CoA acyltransferase: GT972_03560.

[Further reactions]
- Hexadecanoic acid <=> Palmitoyl-CoA. ATP + Hexadecanoic acid + CoA <=> AMP + Palmitoyl-CoA + Diphosphate (R01280, EC 6.2.1.3). Catalysed by long-chain-fatty-acid---CoA ligase: GT972_10215, GT972_12260.
- (S)-3-Hydroxybutanoyl-CoA <=> (R)-3-Hydroxybutanoyl-CoA (R03276, EC 5.1.2.3). Catalysed by 3-hydroxyacyl-CoA dehydrogenase / enoyl-CoA hydratase / 3-hydroxybutyryl-CoA epimerase: GT972_03750, GT972_09245; 3-hydroxyacyl-CoA dehydrogenase / enoyl-CoA hydratase / 3-hydroxybutyryl-CoA epimerase / enoyl-CoA isomerase: fadB.
- Glutaryl-CoA => Crotonoyl-CoA. Glutaryl-CoA + FAD <=> FADH2 + Crotonoyl-CoA + CO2 (R02487, EC 1.3.8.6). Catalysed by glutaryl-CoA dehydrogenase: GT972_02685.
- cis,cis-3,6-Dodecadienoyl-CoA <=> trans,cis-Lauro-2,6-dienoyl-CoA (R04756, EC 5.3.3.8). Catalysed by 3-hydroxyacyl-CoA dehydrogenase / enoyl-CoA hydratase / 3-hydroxybutyryl-CoA epimerase / enoyl-CoA isomerase: fadB.
- Primary alcohol <=> Aldehyde. Primary alcohol + NAD+ <=> Aldehyde + NADH + H+ (R00623, EC 1.1.1.1). Catalysed by S-(hydroxymethyl)glutathione dehydrogenase / alcohol dehydrogenase: GT972_03050.
- Aldehyde <=> Fatty acid. Aldehyde + NAD+ + H2O <=> Fatty acid + NADH + H+ (R00631, EC 1.2.1.3). Catalysed by aldehyde dehydrogenase (NAD+): GT972_06265, GT972_06270.
- Fatty acid => omega-Hydroxy fatty acid. Fatty acid + Oxygen + 2 Reduced rubredoxin + 2 H+ <=> omega-Hydroxy fatty acid + 2 Oxidized rubredoxin + H2O (R01347, EC 1.14.15.3). Catalysed by alkane 1-monooxygenase: GT972_05975, GT972_10155.
- Oxidized rubredoxin => Reduced rubredoxin. 2 Reduced rubredoxin + NAD+ + H+ <=> 2 Oxidized rubredoxin + NADH (R02000, EC 1.18.1.3). Catalysed by 3-phenylpropionate/trans-cinnamate dioxygenase ferredoxin reductase component: GT972_07675, GT972_14785.
- Reduced rubredoxin + Alkane => Primary alcohol + Oxidized rubredoxin. Alkane + 2 Reduced rubredoxin + Oxygen + 2 H+ <=> 2 Oxidized rubredoxin + Primary alcohol + H2O (R02281, EC 1.14.15.3). Catalysed by alkane 1-monooxygenase: GT972_05975, GT972_10155.

[Compounds on the reference map, across all species]
CoA; Acetyl-CoA; Aldehyde; Butanoyl-CoA; Palmitoyl-CoA; Fatty acid; Primary alcohol; Acyl-carrier protein; Hexadecanoic acid; Acetoacetyl-CoA; Reduced rubredoxin; Oxidized rubredoxin; Glutarate; Hexadecanal; Glutaryl-CoA; Long-chain fatty acid; 1-Hexadecanol; Crotonoyl-CoA; (S)-3-Hydroxybutanoyl-CoA; Alkane; Lauroyl-CoA; Octanoyl-CoA; Tetradecanoyl-CoA; L-Palmitoylcarnitine; 2-trans-Dodecenoyl-CoA; omega-Hydroxy fatty acid; (R)-3-Hydroxybutanoyl-CoA; alpha-Hydroxy fatty acid; (S)-3-Hydroxyhexadecanoyl-CoA; 3-Oxopalmitoyl-CoA; (S)-3-Hydroxytetradecanoyl-CoA; 3-Oxotetradecanoyl-CoA; (S)-3-Hydroxydodecanoyl-CoA; 3-Oxododecanoyl-CoA; (S)-Hydroxydecanoyl-CoA; 3-Oxodecanoyl-CoA; (S)-3-Hydroxyoctanoyl-CoA; 3-Oxooctanoyl-CoA; (S)-Hydroxyhexanoyl-CoA; 3-Oxohexanoyl-CoA; Hexanoyl-CoA; trans-Hex-2-enoyl-CoA; trans-Hexadec-2-enoyl-CoA; trans-Tetradec-2-enoyl-CoA; Decanoyl-CoA; trans-Dec-2-enoyl-CoA; trans-Oct-2-enoyl-CoA; trans,cis-Lauro-2,6-dienoyl-CoA; cis,cis-3,6-Dodecadienoyl-CoA; Long-chain acyl-[acyl-carrier protein]

[Modules complete in this genome]
- beta-Oxidation, acyl-CoA synthesis (M00086)
- beta-Oxidation (M00087)

[Related pathways]
- Citrate cycle (TCA cycle); Fatty acid biosynthesis; Fatty acid elongation; Glycerolipid metabolism; Glyoxylate and dicarboxylate metabolism; Butanoate metabolism
